One subsystem of KBase model GCF_001511815.1, a genome-scale metabolic model of Streptomyces reticuli: 3 reactions and 3 genes.
The model file names no subsystems; reactions are grouped by the subsystem or pathway that their identifiers have in BiGG, VMH, KEGG or MetaCyc, so a group may be only a fragment of its pathway.

1. UDP-N-acetylmuramate:L-alanine ligase (ADP-forming), EC 6.3.2.8
   ATP + L-Alanine + UDP-MurNAc → ADP + Phosphate + H+ + UDP-N-acetylmuramoyl-L-alanine  (cytosol)
   Genes: TUE45_RS32835

2. UDP-N-acetylmuramoyl-L-alanine:D-glutamate ligase(ADP-forming), EC 6.3.2.9
   ATP + D-Glutamate + UDP-N-acetylmuramoyl-L-alanine → ADP + Phosphate + H+ + UDP-N-acetylmuramoyl-L-alanyl-D-glutamate  (cytosol)
   Genes: TUE45_RS12945

3. glutamate racemase, EC 5.1.1.3
   L-Glutamate ⇌ D-Glutamate  (cytosol)
   Genes: TUE45_RS06825

Genes: TUE45_RS32835, TUE45_RS12945, TUE45_RS06825

Subsystem: D-Glutamine and D-glutamate metabolism